One subsystem of EMBL GEMs Pseudorhodobacter antarcticus KCTC 23700, a genome-scale metabolic model of Pseudorhodobacter antarcticus KCTC 23700: 17 reactions and 22 genes.
The model file names no subsystems; reactions are grouped by the subsystem or pathway that their identifiers have in BiGG, VMH, KEGG or MetaCyc, so a group may be only a fragment of its pathway.

1. Allantoate amidinohydrolase  reversible, EC 3.5.3.4
   Allantoate + H2O <=> (-)-Ureidoglycolate + Urea  (cytosol)
   Genes: WP_050518356.1

2. Phosphoribosylpyrophosphate synthetase, EC 2.7.6.1
   ATP + Alpha-D-Ribose 5-phosphate <=> AMP + H+ + 5-Phospho-alpha-D-ribose 1-diphosphate  (cytosol)
   Genes: WP_050518641.1 or WP_050518768.1

3. ATP phosphoribosyltransferase, EC 2.4.2.17
   ATP + 5-Phospho-alpha-D-ribose 1-diphosphate => Diphosphate + 1-(5-Phosphoribosyl)-ATP  (cytosol)
   Genes: WP_050519468.1

4. Phosphoribosyl-ATP pyrophosphatase, EC 3.6.1.31
   H2O + 1-(5-Phosphoribosyl)-ATP => H+ + Diphosphate + 1-(5-Phosphoribosyl)-AMP  (cytosol)
   Genes: WP_050519083.1 or WP_050520871.1

5. Phosphoribosyl-AMP cyclohydrolase, EC 3.5.4.19
   H2O + 1-(5-Phosphoribosyl)-AMP => 1-(5-Phosphoribosyl)-5-[(5-phosphoribosylamino)methylideneamino]imidazole-4-carboxamide  (cytosol)
   Genes: WP_050519083.1 or WP_050519415.1 or WP_050520871.1

6. 1-(5-phosphoribosyl)-5-[(5-phosphoribosylamino)methylideneamino)imidazole-4-carboxamide isomerase, EC 5.3.1.16
   1-(5-Phosphoribosyl)-5-[(5-phosphoribosylamino)methylideneamino]imidazole-4-carboxamide <=> 5-[(5-phospho-1-deoxyribulos-1-ylamino)methylideneamino]-1-(5-phosphoribosyl)imidazole-4-carboxamide  (cytosol)
   Genes: WP_050520832.1 or WP_050520873.1

7. Imidazole-glycerol-3-phosphate synthase, EC 4.1.3.-
   L-Glutamine + 5-[(5-phospho-1-deoxyribulos-1-ylamino)methylideneamino]-1-(5-phosphoribosyl)imidazole-4-carboxamide => 5-Amino-1-(5-Phospho-D-ribosyl)imidazole-4-carboxamide + D-erythro-1-(Imidazol-4-yl)glycerol 3-phosphate + L-Glutamate + H+  (cytosol)
   Genes: WP_050520872.1 or (WP_050520872.1 and WP_050520876.1)

8. Imidazoleglycerol-phosphate dehydratase, EC 4.2.1.19
   D-erythro-1-(Imidazol-4-yl)glycerol 3-phosphate => H2O + 3-(Imidazol-4-yl)-2-oxopropyl phosphate  (cytosol)
   Genes: WP_050520877.1

9. Histidinol-phosphate transaminase, EC 2.6.1.9
   L-Glutamate + 3-(Imidazol-4-yl)-2-oxopropyl phosphate => 2-Oxoglutarate + L-Histidinol phosphate  (cytosol)
   Genes: WP_050518697.1 or WP_050519047.1

10. Histidinol-phosphatase, EC 3.1.3.15
   H2O + L-Histidinol phosphate => L-Histidinol + Phosphate  (cytosol)
   Genes: WP_050518028.1

11. Histidinol dehydrogenase, EC 1.1.1.23
   H2O + L-Histidinol + 2 Nicotinamide adenine dinucleotide => 3 H+ + L-Histidine + 2 Nicotinamide adenine dinucleotide - reduced  (cytosol)
   Genes: WP_050519479.1 or WP_050520354.1

12. Histidase r, EC 4.3.1.3
   L-Histidine => Ammonium + Urocanate  (cytosol)
   Genes: WP_050519140.1

13. Urocanase, EC 4.2.1.49
   H2O + Urocanate => 4-Imidazolone-5-propanoate  (cytosol)
   Genes: WP_050519139.1

14. Imidazolonepropionase, EC 3.5.2.7
   H2O + 4-Imidazolone-5-propanoate => H+ + N-Formimidoyl-L-glutamate  (cytosol)
   Genes: WP_050519141.1

15. Formimidoylglutamase, EC 3.5.3.8
   H+ + H2O + N-Formimidoyl-L-glutamate => L-Glutamate + Formamide  (cytosol)

16. FORGLUIH, EC 3.5.3.13
   2 H+ + H2O + N-Formimidoyl-L-glutamate => Ammonia + N-Formyl-L-glutamate  (cytosol)
   Genes: WP_050519142.1

17. N-Formyl-L-glutamate amidohydrolase, EC 3.5.1.68
   H2O + N-Formyl-L-glutamate => Formate + L-Glutamate + 2 H+  (cytosol)
   Genes: WP_050521458.1

Subsystem: Histidine metabolism